7-cyano-7-deazaguanine biosynthesis in Sinimarinibacterium flocculans

Class: Purine metabolism. Proteins placed by automatic annotation (unreviewed entries).

Member: 6-carboxytetrahydropterin synthase (EC 4.1.2.50). Genes: C8D93_11390 (A0A318E1C7), C8D93_108142 (A0A318E4T8)
  7,8-dihydroneopterin 3'-triphosphate + H2O = 6-carboxy-5,6,7,8-tetrahydropterin + triphosphate + acetaldehyde + 2 H(+) [RHEA:27966]
Member: 7-carboxy-7-deazaguanine synthase (EC 4.3.99.3). Genes: queE (C8D93_104277, A0A318EEG3)
  6-carboxy-5,6,7,8-tetrahydropterin + H(+) = 7-carboxy-7-carbaguanine + NH4(+) [RHEA:27974]
Member: 7-cyano-7-deazaguanine synthase (EC 6.3.4.20). Genes: queC (C8D93_104278, A0A318EEE3)
  7-carboxy-7-carbaguanine + NH4(+) + 2 ATP = 7-cyano-7-carbaguanine + 2 AMP + 2 diphosphate + 2 H(+) [RHEA:27982]
